Organism: Massilia aurea. Proteins placed by automatic annotation (unreviewed entries).

Member: cytochrome-c oxidase (EC 7.1.1.9). Genes: NM04_08805 (A0A422QMR3), HD842_004242 (A0A7W9X3X2), HD842_003734 (A0A7X0CFY0)
  4 Fe(II)-[cytochrome c] + O2 + 8 H(+)(in) = 4 Fe(III)-[cytochrome c] + 2 H2O + 4 H(+)(out) [RHEA:11436]
Other members. Genes: NM04_11915 (A0A422QL47), NM04_08790 (A0A422QM82)

Pathway: oxidative phosphorylation (energy metabolism) in Massilia aurea.
